Folate biosynthesis - Pukyongia salina
KEGG pathway aue00790
Organism: Pukyongia salina (Prokaryotes > Bacteria > Bacteroidota > Pukyongia)
Derived from the reference map by orthology, which does not show that the pathway is active here.
Only part of this genome's gene assignments is listed here.
Class: Metabolism > Metabolism of cofactors and vitamins

[Tetrahydrobiopterin biosynthesis, GTP => BH4 (module M00842, partly present)]
1. GTP => Formamidopyrimidine nucleoside triphosphate. GTP + H2O <=> Formamidopyrimidine nucleoside triphosphate (R00428, EC 3.5.4.16). Catalysed by GTP cyclohydrolase IA: C5O00_01925, folE (C5O00_13340).
2. Formamidopyrimidine nucleoside triphosphate => 2,5-Diaminopyrimidine nucleoside triphosphate. Formamidopyrimidine nucleoside triphosphate + H2O <=> 2,5-Diaminopyrimidine nucleoside triphosphate + Formate (R05046, EC 3.5.4.16). Catalysed by GTP cyclohydrolase IA: C5O00_01925, folE.
3. 2,5-Diaminopyrimidine nucleoside triphosphate <=> 2,5-Diamino-6-(5'-triphosphoryl-3',4'-trihydroxy-2'-oxopentyl)-amino-4-oxopyrimidine (R05048, EC 3.5.4.16). Catalysed by GTP cyclohydrolase IA: C5O00_01925, folE.
4. 2,5-Diamino-6-(5'-triphosphoryl-3',4'-trihydroxy-2'-oxopentyl)-amino-4-oxopyrimidine => 7,8-Dihydroneopterin 3'-triphosphate. 7,8-Dihydroneopterin 3'-triphosphate + H2O <=> 2,5-Diamino-6-(5'-triphosphoryl-3',4'-trihydroxy-2'-oxopentyl)-amino-4-oxopyrimidine (R04639, EC 3.5.4.16). Catalysed by GTP cyclohydrolase IA: C5O00_01925, folE.
5. 7,8-Dihydroneopterin 3'-triphosphate => 6-Pyruvoyltetrahydropterin. 7,8-Dihydroneopterin 3'-triphosphate <=> 6-Pyruvoyltetrahydropterin + Triphosphate (R04286, EC 4.2.3.12). Catalysed by 6-pyruvoyltetrahydropterin/6-carboxytetrahydropterin synthase: C5O00_01335, C5O00_04950.
6. 6-Pyruvoyltetrahydropterin => Tetrahydrobiopterin. Reaction R08208.

[Further reactions]
  7,8-Dihydroneopterin 3'-triphosphate => 7,8-Dihydroneopterin. 7,8-Dihydroneopterin 3'-triphosphate + 3 H2O <=> 7,8-Dihydroneopterin + 3 Orthophosphate (R04620, EC 3.1.3.1). Catalysed by alkaline phosphatase D: C5O00_00725.
  7,8-Dihydroneopterin => 6-(Hydroxymethyl)-7,8-dihydropterin. 7,8-Dihydroneopterin <=> Glycolaldehyde + 6-(Hydroxymethyl)-7,8-dihydropterin (R03504, EC 4.1.2.25). Catalysed by 7,8-dihydroneopterin aldolase/epimerase/oxygenase: folB (C5O00_05210).
  6-(Hydroxymethyl)-7,8-dihydropterin => Dihydropteroate. 6-(Hydroxymethyl)-7,8-dihydropterin + 4-Aminobenzoate <=> Dihydropteroate + H2O (R03066, EC 2.5.1.15). Catalysed by dihydropteroate synthase: folP (C5O00_09180).
  6-Hydroxymethyl-7,8-dihydropterin diphosphate => Dihydropteroate. 6-Hydroxymethyl-7,8-dihydropterin diphosphate + 4-Aminobenzoate <=> Diphosphate + Dihydropteroate (R03067, EC 2.5.1.15). Catalysed by dihydropteroate synthase: folP.
  GTP => 2,5-Diamino-6-(5-phospho-D-ribosylamino)pyrimidin-4(3H)-one. GTP + 4 H2O <=> Formate + 2,5-Diamino-6-(5-phospho-D-ribosylamino)pyrimidin-4(3H)-one + 2 Orthophosphate (R00425, EC 3.5.4.25). Catalysed by 3,4-dihydroxy 2-butanone 4-phosphate synthase / GTP cyclohydrolase II: ribB (C5O00_11090).
  7,8-Dihydroneopterin 3'-triphosphate => 6-Carboxy-5,6,7,8-tetrahydropterin. 7,8-Dihydroneopterin 3'-triphosphate + H2O <=> 6-Carboxy-5,6,7,8-tetrahydropterin + Acetaldehyde + Triphosphate (R09959, EC 4.1.2.50). Catalysed by 6-pyruvoyltetrahydropterin/6-carboxytetrahydropterin synthase: C5O00_01335, C5O00_04950.
  GTP => (8S)-3',8-Cyclo-7,8-dihydroguanosine 5'-triphosphate. GTP + S-Adenosyl-L-methionine + Reduced acceptor <=> (8S)-3',8-Cyclo-7,8-dihydroguanosine 5'-triphosphate + 5'-Deoxyadenosine + L-Methionine + Acceptor (R09394, EC 4.1.99.22). Catalysed by GTP 3',8-cyclase: moaA (C5O00_07050).
  Precursor Z => Molybdopterin. Precursor Z + 2 Thiocarboxy-[sulfur-carrier protein] <=> Molybdopterin + 2 Sulfur-carrier protein (R09395, EC 2.8.1.12). Catalysed by molybdopterin synthase catalytic subunit: C5O00_07060.
  7,8-Dihydroneopterin => 7,8-Dihydroxanthopterin. 7,8-Dihydroneopterin + Oxygen <=> 7,8-Dihydroxanthopterin + Formate + Glycolaldehyde (R11037, EC 1.13.11.81). Catalysed by 7,8-dihydroneopterin aldolase/epimerase/oxygenase: folB.
  7,8-Dihydroneopterin <=> 7,8-Dihydromonapterin (R11073, EC 5.1.99.8). Catalysed by 7,8-dihydroneopterin aldolase/epimerase/oxygenase: folB.
  4a-Hydroxytetrahydrobiopterin => Dihydrobiopterin. 4a-Hydroxytetrahydrobiopterin <=> Dihydrobiopterin + H2O (R04734, EC 4.2.1.96). Catalysed by 4a-hydroxytetrahydrobiopterin dehydratase: C5O00_12240.
  Molybdoenzyme molybdenum cofactor => Guanylyl molybdenum cofactor. Molybdoenzyme molybdenum cofactor + GTP <=> Guanylyl molybdenum cofactor + Diphosphate (R11581, EC 2.7.7.77). Catalysed by molybdenum cofactor guanylyltransferase: C5O00_07075.
